MapMan bin: Vesicle trafficking > post-Golgi trafficking > clathrin coated vesicle (CCV) machinery > AP-4 vacuole cargo adaptor complex > large subunit beta (AP4B)
Species: Physcomitrium patens
Database: MapMan bin assignment (PLAZA 5.0)
Identifier: 22.3.1.5.2
Parent bin: Vesicle trafficking > post-Golgi trafficking > clathrin coated vesicle (CCV) machinery > AP-4 vacuole cargo adaptor complex

Genes assigned to this bin (1):
- LOC112286912 (beta-adaptin-like protein A)
